# Vesicle trafficking > ER export trafficking > Coat protein II (COPII) coatomer machinery > coat protein recruiting > Sar1-GTPase-regulating protein (Sec16)

Organism: Brassica oleracea
Source: MapMan bin assignment (PLAZA 5.0)

Genes assigned to this bin (3):
- BolC7t43655H
- BolC9t55842H
- BolC9t55843H

Identifier: 22.1.1.2.3
Parent bin: Vesicle trafficking > ER export trafficking > Coat protein II (COPII) coatomer machinery > coat protein recruiting
